A KEGG organism pathway
Organism: Cryptococcus deuterogattii (Eukaryotes > Fungi > Basidiomycetes > Tremellomycetes)
Genes are placed on KEGG's reference pathway by orthology. The organism may not use every step.

## Reaction sequence 1
(1) trans,trans-Farnesyl diphosphate => Presqualene diphosphate. 2 trans,trans-Farnesyl diphosphate <=> Diphosphate + Presqualene diphosphate (R00702, EC 2.5.1.21). Catalysed by farnesyl-diphosphate farnesyltransferase: CNBG_3598.
(2) Presqualene diphosphate => Squalene. Presqualene diphosphate + NADPH + H+ <=> Diphosphate + Squalene + NADP+ (R02872, EC 2.5.1.21). Catalysed by farnesyl-diphosphate farnesyltransferase: CNBG_3598.
(3) Squalene => (S)-2,3-Epoxysqualene. Squalene + Oxygen + [Reduced NADPH---hemoprotein reductase] <=> (S)-2,3-Epoxysqualene + [Oxidized NADPH---hemoprotein reductase] + H2O (R02874, EC 1.14.14.17). Catalysed by squalene monooxygenase: CNBG_5896.
(4) (S)-2,3-Epoxysqualene <=> Lanosterol (R03199, EC 5.4.99.7). Catalysed by lanosterol synthase: CNBG_0697.
(5) Lanosterol => 4,4-Dimethyl-5alpha-cholesta-8,14,24-trien-3beta-ol. Lanosterol + 3 [Reduced NADPH---hemoprotein reductase] + 3 Oxygen <=> 4,4-Dimethyl-5alpha-cholesta-8,14,24-trien-3beta-ol + Formate + 3 [Oxidized NADPH---hemoprotein reductase] + 4 H2O (R05640, EC 1.14.14.154). Catalysed by sterol 14alpha-demethylase: CNBG_0513.
(6) 4,4-Dimethyl-5alpha-cholesta-8,14,24-trien-3beta-ol => 14-Demethyllanosterol. 14-Demethyllanosterol + NADP+ <=> 4,4-Dimethyl-5alpha-cholesta-8,14,24-trien-3beta-ol + NADPH + H+ (R05639, EC 1.3.1.70). Catalysed by Delta14-sterol reductase: CNBG_0438.
(7) 14-Demethyllanosterol => 4alpha-Methylzymosterol-4-carboxylate. 14-Demethyllanosterol + 6 Ferrocytochrome b5 + 3 Oxygen + 6 H+ <=> 4alpha-Methylzymosterol-4-carboxylate + 6 Ferricytochrome b5 + 4 H2O (R07509, EC 1.14.18.9). Catalysed by methylsterol monooxygenase: CNBG_3274.
(8) 4alpha-Methylzymosterol-4-carboxylate => 3-Keto-4-methylzymosterol. 4alpha-Methylzymosterol-4-carboxylate + NADP+ <=> 3-Keto-4-methylzymosterol + NADPH + H+ + CO2 (R07494, EC 1.1.1.170). Catalysed by sterol-4alpha-carboxylate 3-dehydrogenase (decarboxylating): CNBG_1043.
(9) 3-Keto-4-methylzymosterol => 4alpha-Methylzymosterol. 3-Keto-4-methylzymosterol + NADPH + H+ <=> 4alpha-Methylzymosterol + NADP+ (R07495, EC 1.1.1.270). Catalysed by 3-keto steroid reductase: CNBG_0746.
(10) 4alpha-Methylzymosterol => 4alpha-Carboxy-5alpha-cholesta-8,24-dien-3beta-ol. 4alpha-Methylzymosterol + 6 Ferrocytochrome b5 + 3 Oxygen + 6 H+ <=> 4alpha-Carboxy-5alpha-cholesta-8,24-dien-3beta-ol + 6 Ferricytochrome b5 + 4 H2O (R12403, EC 1.14.18.9). Catalysed by methylsterol monooxygenase: CNBG_3274.
(11) 4alpha-Carboxy-5alpha-cholesta-8,24-dien-3beta-ol => Zymosterone. 4alpha-Carboxy-5alpha-cholesta-8,24-dien-3beta-ol + NADP+ <=> Zymosterone + NADPH + H+ + CO2 (R12404, EC 1.1.1.170). Catalysed by sterol-4alpha-carboxylate 3-dehydrogenase (decarboxylating): CNBG_1043.
(12) Zymosterone => Zymosterol. Zymosterone + NADPH + H+ <=> Zymosterol + NADP+ (R12405, EC 1.1.1.270). Catalysed by 3-keto steroid reductase: CNBG_0746.
(13) Zymosterol => Fecosterol. S-Adenosyl-L-methionine + Zymosterol <=> S-Adenosyl-L-homocysteine + Fecosterol (R04427, EC 2.1.1.41). Catalysed by sterol 24-C-methyltransferase: CNBG_1537.
(14) Fecosterol <=> Episterol (R07497). Catalysed by C-8 sterol isomerase: CNBG_1089.
(15) Episterol => 5-Dehydroepisterol. Episterol + 2 Ferrocytochrome b5 + Oxygen + 2 H+ <=> 5-Dehydroepisterol + 2 Ferricytochrome b5 + 2 H2O (R07491, EC 1.14.19.20). Catalysed by Delta7-sterol 5-desaturase: CNBG_1396.
(16) 5-Dehydroepisterol => Ergosta-5,7,22,24(28)-tetraen-3beta-ol. 5-Dehydroepisterol + NADPH + H+ + Oxygen <=> Ergosta-5,7,22,24(28)-tetraen-3beta-ol + NADP+ + 2 H2O (R07506, EC 1.14.19.41). Catalysed by sterol 22-desaturase: CNBG_1921.
(17) Ergosta-5,7,22,24(28)-tetraen-3beta-ol => Ergosterol. Ergosterol + NADP+ <=> Ergosta-5,7,22,24(28)-tetraen-3beta-ol + NADPH + H+ (R05641, EC 1.3.1.71). Catalysed by Delta24(24(1))-sterol reductase: CNBG_3483.
(18) Ergosterol => Vitamin D2. Ergosterol + hn <=> Vitamin D2 (R03677). Non-enzymatic.

## Further reactions
Cycloartenol => 24-Methylidenecycloartanol. Cycloartenol + S-Adenosyl-L-methionine <=> 24-Methylidenecycloartanol + S-Adenosyl-L-homocysteine (R07481, EC 2.1.1.41). Catalysed by sterol 24-C-methyltransferase: CNBG_1537.
Obtusifoliol => 4alpha-Methyl-5alpha-ergosta-8,14,24(28)-trien-3beta-ol. Obtusifoliol + 3 [Reduced NADPH---hemoprotein reductase] + 3 Oxygen <=> 4alpha-Methyl-5alpha-ergosta-8,14,24(28)-trien-3beta-ol + Formate + 3 [Oxidized NADPH---hemoprotein reductase] + 4 H2O (R05731, EC 1.14.14.154). Catalysed by sterol 14alpha-demethylase: CNBG_0513.
4alpha-Methyl-5alpha-ergosta-8,14,24(28)-trien-3beta-ol => 4alpha-Methylfecosterol. 4alpha-Methyl-5alpha-ergosta-8,14,24(28)-trien-3beta-ol + NADPH + H+ <=> 4alpha-Methylfecosterol + NADP+ (R07483, EC 1.3.1.70). Catalysed by Delta14-sterol reductase: CNBG_0438.
Delta7-Avenasterol => 5-Dehydroavenasterol. Delta7-Avenasterol + 2 Ferrocytochrome b5 + Oxygen + 2 H+ <=> 5-Dehydroavenasterol + 2 Ferricytochrome b5 + 2 H2O (R07486, EC 1.14.19.20). Catalysed by Delta7-sterol 5-desaturase: CNBG_1396.
Lathosterol => 7-Dehydrocholesterol. Lathosterol + 2 Ferrocytochrome b5 + Oxygen + 2 H+ <=> 7-Dehydrocholesterol + 2 Ferricytochrome b5 + 2 H2O (R07215, EC 1.14.19.20). Catalysed by Delta7-sterol 5-desaturase: CNBG_1396.
Episterol => 5,7,24(28)-Ergostatrienol. Episterol + 2 Ferrocytochrome b5 + Oxygen + 2 H+ <=> 5,7,24(28)-Ergostatrienol + 2 Ferricytochrome b5 + 2 H2O (R07505). Catalysed by Delta7-sterol 5-desaturase: CNBG_1396.
Lanosterol => 4,4-Dimethyl-5alpha-cholesta-8,14,24-trien-3beta-ol. Lanosterol + 6 Reduced ferredoxin + 6 H+ + 3 Oxygen <=> 4,4-Dimethyl-5alpha-cholesta-8,14,24-trien-3beta-ol + Formate + 6 Oxidized ferredoxin + 4 H2O (R12323, EC 1.14.15.36). Catalysed by sterol 14alpha-demethylase: CNBG_0513.
Cholesterol <=> Cholesterol ester. Acyl-CoA + Cholesterol <=> CoA + Cholesterol ester (R01461, EC 2.3.1.26). Catalysed by sterol O-acyltransferase: CNBG_1683.
Cholesterol ester => Cholesterol. Cholesterol ester + H2O <=> Cholesterol + Fatty acid (R01462, EC 3.1.1.13). Catalysed by lysosomal acid lipase/cholesteryl ester hydrolase: CNBG_1367.

This pathway is Steroid biosynthesis - Cryptococcus deuterogattii.
KEGG pathway cdeu00100
Class: Metabolism > Lipid metabolism

## Modules complete in this genome
Ergocalciferol biosynthesis, FPP => ergosterol/ergocalciferol (M00102)
